D-gluconate degradation in Lachancea lanzarotensis

Class: Carbohydrate acid metabolism. Proteins placed by automatic annotation (unreviewed entries).

Member: gluconokinase (EC 2.7.1.12). Genes: LALA0_S04e04940g (A0A0C7N1X1)
  D-gluconate + ATP = 6-phospho-D-gluconate + ADP + H(+) [RHEA:19433]
